Pentose phosphate pathway in Anaerostipes sp 3 2 56FAA
Subsystem of AGORA2 Anaerostipes sp 3 2 56FAA, a genome-scale metabolic model of Anaerostipes sp 3 2 56FAA, version 2.01. It holds 15 reactions and 49 genes.

- ATP + 2-deoxy-D-ribose → 2-deoxy-D-ribose 5-phosphate(2-) + ADP + H+ in the cytosol. Deoxyribokinase (EC 2.7.1.15), encoded by 665937.3.peg.1392 or 665937.3.peg.178 or 665937.3.peg.1860 or 665937.3.peg.530 or 665937.3.peg.953. Rhea 30874; KEGG R02750; MetaNetX MNXR97781.
- 2-deoxy-D-ribose 5-phosphate(2-) ⇌ Acetaldehyde + Glyceraldehyde 3-phosphate in the cytosol. 2-Deoxy-D-ribose-5-phosphate acetaldehyde-lyase (EC 4.1.2.4), encoded by (665937.3.peg.2634 and 665937.3.peg.2635) or 665937.3.peg.445 or 665937.3.peg.531 or 665937.3.peg.927 or 665937.3.peg.956. MetaNetX MNXR50871.
- 2-Dehydro-3-deoxy-D-gluconate 6-phosphate ⇌ Glyceraldehyde 3-phosphate + Pyruvate in the cytosol. 2-dehydro-3-deoxy-D-gluconate-6-phosphate (EC 4.1.2.14), encoded by 665937.3.2049_1.peg or 665937.3.632_1.peg or 665937.3.711_1.peg. MetaNetX MNXR55318.
- Glyceraldehyde 3-phosphate + Sedoheptulose 7-phosphate ⇌ D-Erythrose 4-phosphate + D-Fructose 6-phosphate in the cytosol. Transaldolase (EC 2.2.1.2), encoded by 665937.3.181_41.peg or 665937.3.878_41.peg. KEGG R01827; MetaNetX MNXR104715.
- Sedoheptulose 1,7-bisphosphate ⇌ Dihydroxyacetone phosphate + D-Erythrose 4-phosphate in the cytosol. Sedoheptulose 1,7-bisphosphate D-glyceraldehyde-3-phosphate-lyase (EC 4.1.2.13), encoded by 665937.3.peg.1144 or 665937.3.peg.1942 or 665937.3.peg.22 or (665937.3.peg.2956 and 665937.3.peg.3316) or 665937.3.peg.30 or 665937.3.peg.3031 or 665937.3.peg.3102 or 665937.3.peg.3334 or 665937.3.peg.352 or 665937.3.peg.376 or (665937.3.peg.455 and 665937.3.peg.456) or 665937.3.peg.532. MetaNetX MNXR2186.
- D-Erythrose 4-phosphate + D-xylulose 5-phosphate(2-) ⇌ D-Fructose 6-phosphate + Glyceraldehyde 3-phosphate in the cytosol. Transketolase (EC 2.2.1.1), encoded by 665937.3.179_43.peg or 665937.3.180_44.peg or 665937.3.398_43.peg or 665937.3.399_44.peg. KEGG R01830; MetaNetX MNXR104869.
- alpha-D-Ribose 5-phosphate + D-xylulose 5-phosphate(2-) ⇌ Glyceraldehyde 3-phosphate + Sedoheptulose 7-phosphate in the cytosol. Transketolase (EC 2.2.1.1), encoded by 665937.3.179_43.peg or 665937.3.180_44.peg or 665937.3.398_43.peg or 665937.3.399_44.peg. MetaNetX MNXR104868.
- ATP + Sedoheptulose 7-phosphate → ADP + H+ + Sedoheptulose 1,7-bisphosphate in the cytosol. ATPSedoheptulose 7-phosphate 1-phosphotransferase (EC 2.7.1.11), encoded by 665937.3.peg.2878 or 665937.3.peg.725. MetaNetX MNXR4174.
- 2-Deoxy-D-ribose 1-phosphate ⇌ 2-deoxy-D-ribose 5-phosphate(2-) in the cytosol. 2-Deoxy-D-Ribose 1-Phosphate 1, 5-Phosphomutase Ec:5.4.2.7, encoded by 665937.3.peg.1457. MetaNetX MNXR4396.
- alpha-D-Ribose 1-phosphate ⇌ alpha-D-Ribose 5-phosphate in the cytosol. Phosphopentomutase (EC 5.4.2.-, 5.4.2.2, 5.4.2.7), encoded by 665937.3.peg.1457. MetaNetX MNXR103115.
- ATP + alpha-D-Ribose 5-phosphate ⇌ AMP + H+ + 5-Phospho-alpha-D-ribose 1-diphosphate in the cytosol. Phosphoribosylpyrophosphate Synthetase (EC 2.7.6.1), encoded by 665937.3.peg.3504. MetaNetX MNXR103215.
- alpha-D-Ribose 5-phosphate ⇌ D-ribulose 5-phosphate(2-) in the cytosol. Ribose-5-Phosphate Isomerase (EC 5.3.1.6), encoded by 665937.3.2527_40.peg or 665937.3.585_40.peg. MetaNetX MNXR104084.
- D-ribulose 5-phosphate(2-) ⇌ D-xylulose 5-phosphate(2-) in the cytosol. Ribulose 5-Phosphate 3-Epimerase (EC 5.1.3.1), encoded by 665937.3.peg.150 or 665937.3.peg.3090 or 665937.3.peg.3120 or 665937.3.peg.3335 or 665937.3.peg.437. KEGG R01529; MetaNetX MNXR104083.
- ATP + D-ribose → ADP + H+ + alpha-D-Ribose 5-phosphate in the cytosol. Ribokinase (EC 2.7.1.15), encoded by 665937.3.peg.1392 or 665937.3.peg.178 or 665937.3.peg.1860 or 665937.3.peg.530 or 665937.3.peg.953. MetaNetX MNXR103431.
- ATP + D-xylulose → ADP + H+ + D-xylulose 5-phosphate(2-) in the cytosol. Xylulokinase (EC 2.7.1.17), encoded by 665937.3.peg.2206 or (665937.3.peg.2566 and 665937.3.peg.2567) or 665937.3.peg.3111. KEGG R01639; MetaNetX MNXR105255.

Genes: 665937.3.peg.1392, 665937.3.peg.178, 665937.3.peg.1860, 665937.3.peg.530, 665937.3.peg.953, 665937.3.peg.2634, 665937.3.peg.2635, 665937.3.peg.445, 665937.3.peg.531, 665937.3.peg.927, 665937.3.peg.956, 665937.3.2049_1.peg, 665937.3.632_1.peg, 665937.3.711_1.peg, 665937.3.peg.1144, 665937.3.peg.1942, 665937.3.peg.22, 665937.3.peg.2956, 665937.3.peg.3316, 665937.3.peg.30, 665937.3.peg.3031, 665937.3.peg.3102, 665937.3.peg.3334, 665937.3.peg.352, 665937.3.peg.376, 665937.3.peg.455, 665937.3.peg.456, 665937.3.peg.532, 665937.3.peg.2878, 665937.3.peg.725, 665937.3.peg.1457, 665937.3.peg.3504, 665937.3.peg.150, 665937.3.peg.3090, 665937.3.peg.3120, 665937.3.peg.3335, 665937.3.peg.437, 665937.3.2527_40.peg, 665937.3.585_40.peg, 665937.3.181_41.peg, 665937.3.878_41.peg, 665937.3.179_43.peg, 665937.3.180_44.peg, 665937.3.398_43.peg, 665937.3.399_44.peg, 665937.3.peg.2206, 665937.3.peg.2566, 665937.3.peg.2567, 665937.3.peg.3111